RNA degradation - Sphingobacterium sp. DR205
KEGG pathway spdr03018
Organism: Sphingobacterium sp. DR205 (Prokaryotes > Bacteria > Bacteroidota > Sphingobacterium)
The steps and any description are KEGG's general ones. This genome's genes are matched to them by orthology.
Class: Genetic Information Processing > Folding, sorting and degradation

## Genes
- eno (G6053_09405): phosphopyruvate hydratase [K01689; EC 4.2.1.11]
- pnp (G6053_03900): polyribonucleotide nucleotidyltransferase [K00962; EC 2.7.7.8]
- G6053_04420: DEAD/DEAH box helicase [K11927; EC 5.6.2.7]
- G6053_05665: DEAD/DEAH box helicase [K11927; EC 5.6.2.7]
- G6053_10375: DEAD/DEAH box helicase [K11927; EC 5.6.2.7]
- G6053_11015: DEAD/DEAH box helicase [K11927; EC 5.6.2.7]
- rnr (G6053_25740): ribonuclease R [K12573; EC 3.1.13.1]
- G6053_21580: DEAD/DEAH box helicase [K05592; EC 5.6.2.7]
- recQ (G6053_12240): DNA helicase RecQ [K03654; EC 5.6.2.4]
- G6053_24040: RecQ family ATP-dependent DNA helicase [K03654; EC 5.6.2.4]
- G6053_21095: transcription termination factor Rho [K03628]
- rny (G6053_19785): ribonuclease Y [K18682; EC 3.1.-.-]
- pfkA (G6053_11830): 6-phosphofructokinase [K00850; EC 2.7.1.11]
- pfkA (G6053_29130): 6-phosphofructokinase [K00850; EC 2.7.1.11]
- dnaK (G6053_28320): molecular chaperone DnaK [K04043]
- groL (G6053_02380): chaperonin GroEL [K04077; EC 5.6.1.7]
- ppk1 (G6053_19995): polyphosphate kinase 1 [K00937; EC 2.7.4.1]
- ppk1 (G6053_30130): polyphosphate kinase 1 [K00937; EC 2.7.4.1]
- ppk2 (G6053_12180): polyphosphate kinase 2 [K22468; EC 2.7.4.34]
